Pathway: Peptidoglycan biosynthesis - Candidatus Endoriftia persephonae
KEGG pathway eps00550
Organism: Candidatus Endoriftia persephonae (Prokaryotes > Bacteria > other Gammaproteobacteria > Endoriftia)
The steps and any description are KEGG's general ones. This genome's genes are matched to them by orthology.
Only part of this genome's gene assignments is listed here.
Class: Metabolism > Glycan biosynthesis and metabolism

Peptidoglycan is a macromolecule made of long aminosugar strands cross-linked by short peptides. It forms the cell wall in bacteria surrounding the cytoplasmic membrane. The glycan strands are typically comprised of repeating N-acetylglucosamine (GlcNAc) and N-acetylmuramic acid (MurNAc) disaccharides. Each MurNAc is linked to a peptide of three to five amino acid residues. Disaccharide subunits are first assembled on the cytoplasmic side of the bacterial membrane on a polyisoprenoid anchor (lipid I and II). Polymerization of disaccharide subunits by transglycosylases and cross-linking of glycan strands by transpeptidases occur on the other side of the membrane. Bacterial cell wall biosynthesis inhibitors form a major class of antibiotics.

Reactions:
UDP-N-acetyl-alpha-D-glucosamine => UDP-N-acetyl-3-(1-carboxyvinyl)-D-glucosamine. Phosphoenolpyruvate + UDP-N-acetyl-alpha-D-glucosamine <=> UDP-N-acetyl-3-(1-carboxyvinyl)-D-glucosamine + Orthophosphate (R00660, EC 2.5.1.7). Catalysed by UDP-N-acetylglucosamine 1-carboxyvinyltransferase: murA (L0Y14_01230).
UDP-N-acetyl-3-(1-carboxyvinyl)-D-glucosamine => UDP-N-acetylmuramate. UDP-N-acetylmuramate + NAD+ <=> UDP-N-acetyl-3-(1-carboxyvinyl)-D-glucosamine + NADH + H+ (R03191, EC 1.3.1.98). Catalysed by UDP-N-acetylmuramate dehydrogenase: murB (L0Y14_04245).
UDP-N-acetylmuramate => UDP-N-acetylmuramoyl-L-alanine. ATP + UDP-N-acetylmuramate + L-Alanine <=> ADP + Orthophosphate + UDP-N-acetylmuramoyl-L-alanine (R03193, EC 6.3.2.8). Catalysed by UDP-N-acetylmuramate--alanine ligase: murC (L0Y14_04240).
UDP-N-acetylmuramoyl-L-alanine => UDP-N-acetylmuramoyl-L-alanyl-D-glutamate. ATP + UDP-N-acetylmuramoyl-L-alanine + D-Glutamate <=> ADP + Orthophosphate + UDP-N-acetylmuramoyl-L-alanyl-D-glutamate (R02783, EC 6.3.2.9). Catalysed by UDP-N-acetylmuramoylalanine--D-glutamate ligase: murD (L0Y14_04225).
UDP-N-acetylmuramoyl-L-alanyl-gamma-D-glutamyl-L-lysine + D-Alanyl-D-alanine => UDPMurNAc(oyl-L-Ala-D-gamma-Glu-L-Lys-D-Ala-D-Ala). ATP + UDP-N-acetylmuramoyl-L-alanyl-gamma-D-glutamyl-L-lysine + D-Alanyl-D-alanine <=> ADP + Orthophosphate + UDPMurNAc(oyl-L-Ala-D-gamma-Glu-L-Lys-D-Ala-D-Ala) (R04573, EC 6.3.2.10). Catalysed by UDP-N-acetylmuramoyl-tripeptide--D-alanyl-D-alanine ligase: L0Y14_04215.
UDPMurNAc(oyl-L-Ala-D-gamma-Glu-L-Lys-D-Ala-D-Ala) + di-trans,poly-cis-Undecaprenyl phosphate => MurAc(oyl-L-Ala-D-gamma-Glu-L-Lys-D-Ala-D-Ala)-diphospho-undecaprenol. UDPMurNAc(oyl-L-Ala-D-gamma-Glu-L-Lys-D-Ala-D-Ala) + di-trans,poly-cis-Undecaprenyl phosphate <=> UMP + MurAc(oyl-L-Ala-D-gamma-Glu-L-Lys-D-Ala-D-Ala)-diphospho-undecaprenol (R05629, EC 2.7.8.13). Catalysed by phospho-N-acetylmuramoyl-pentapeptide-transferase: mraY (L0Y14_04220).
MurAc(oyl-L-Ala-D-gamma-Glu-L-Lys-D-Ala-D-Ala)-diphospho-undecaprenol => Undecaprenyl-diphospho-N-acetylmuramoyl-(N-acetylglucosamine)-L-alanyl-gamma-D-glutamyl-L-lysyl-D-alanyl-D-alanine. MurAc(oyl-L-Ala-D-gamma-Glu-L-Lys-D-Ala-D-Ala)-diphospho-undecaprenol + UDP-N-acetyl-alpha-D-glucosamine <=> Undecaprenyl-diphospho-N-acetylmuramoyl-(N-acetylglucosamine)-L-alanyl-gamma-D-glutamyl-L-lysyl-D-alanyl-D-alanine + UDP (R05662, EC 2.4.1.227). Catalysed by UDP-N-acetylglucosamine--N-acetylmuramyl-(pentapeptide) pyrophosphoryl-undecaprenol N-acetylglucosamine transferase: murG (L0Y14_04235).
UDP-N-acetylmuramoyl-L-alanyl-D-glutamate => UDP-N-acetylmuramoyl-L-alanyl-gamma-D-glutamyl-meso-2,6-diaminopimelate. ATP + UDP-N-acetylmuramoyl-L-alanyl-D-glutamate + meso-2,6-Diaminoheptanedioate <=> ADP + Orthophosphate + UDP-N-acetylmuramoyl-L-alanyl-gamma-D-glutamyl-meso-2,6-diaminopimelate (R02788, EC 6.3.2.13). Catalysed by UDP-N-acetylmuramoyl-L-alanyl-D-glutamate--2,6-diaminopimelate ligase: L0Y14_04210.
UDP-N-acetylmuramoyl-L-alanyl-gamma-D-glutamyl-meso-2,6-diaminopimelate + D-Alanyl-D-alanine => UDP-N-acetylmuramoyl-L-alanyl-D-glutamyl-6-carboxy-L-lysyl-D-alanyl-D-alanine. ATP + UDP-N-acetylmuramoyl-L-alanyl-gamma-D-glutamyl-meso-2,6-diaminopimelate + D-Alanyl-D-alanine <=> ADP + Orthophosphate + UDP-N-acetylmuramoyl-L-alanyl-D-glutamyl-6-carboxy-L-lysyl-D-alanyl-D-alanine (R04617, EC 6.3.2.10). Catalysed by UDP-N-acetylmuramoyl-tripeptide--D-alanyl-D-alanine ligase: L0Y14_04215.
UDP-N-acetylmuramoyl-L-alanyl-D-glutamyl-6-carboxy-L-lysyl-D-alanyl-D-alanine + di-trans,poly-cis-Undecaprenyl phosphate => Undecaprenyl-diphospho-N-acetylmuramoyl-L-alanyl-D-glutamyl-meso-2,6-diaminopimeloyl-D-alanyl-D-alanine. UDP-N-acetylmuramoyl-L-alanyl-D-glutamyl-6-carboxy-L-lysyl-D-alanyl-D-alanine + di-trans,poly-cis-Undecaprenyl phosphate <=> UMP + Undecaprenyl-diphospho-N-acetylmuramoyl-L-alanyl-D-glutamyl-meso-2,6-diaminopimeloyl-D-alanyl-D-alanine (R05630, EC 2.7.8.13). Catalysed by phospho-N-acetylmuramoyl-pentapeptide-transferase: mraY.
Undecaprenyl-diphospho-N-acetylmuramoyl-L-alanyl-D-glutamyl-meso-2,6-diaminopimeloyl-D-alanyl-D-alanine => Undecaprenyl-diphospho-N-acetylmuramoyl-(N-acetylglucosamine)-L-alanyl-D-glutamyl-meso-2,6-diaminopimeloyl-D-alanyl-D-alanine. Undecaprenyl-diphospho-N-acetylmuramoyl-L-alanyl-D-glutamyl-meso-2,6-diaminopimeloyl-D-alanyl-D-alanine + UDP-N-acetyl-alpha-D-glucosamine <=> Undecaprenyl-diphospho-N-acetylmuramoyl-(N-acetylglucosamine)-L-alanyl-D-glutamyl-meso-2,6-diaminopimeloyl-D-alanyl-D-alanine + UDP (R05032, EC 2.4.1.227). Catalysed by UDP-N-acetylglucosamine--N-acetylmuramyl-(pentapeptide) pyrophosphoryl-undecaprenol N-acetylglucosamine transferase: murG.
UDP-N-acetyl-3-(1-carboxyvinyl)-D-glucosamine => UDP-N-acetylmuramate. UDP-N-acetylmuramate + NADP+ <=> UDP-N-acetyl-3-(1-carboxyvinyl)-D-glucosamine + NADPH + H+ (R03192, EC 1.3.1.98). Catalysed by UDP-N-acetylmuramate dehydrogenase: murB.
D-Alanine <=> D-Alanyl-D-alanine. ATP + 2 D-Alanine <=> ADP + Orthophosphate + D-Alanyl-D-alanine (R01150, EC 6.3.2.4). Catalysed by D-alanine-D-alanine ligase: L0Y14_04250.

Other genes on the map:
ftsW (L0Y14_04230): peptidoglycan glycosyltransferase [K03588; EC 2.4.99.28]
mrcB (L0Y14_11885): penicillin-binding protein 1B [K05365; EC 2.4.99.28, 3.4.16.4]
pbpC (L0Y14_03915): penicillin-binding protein 1C [K05367; EC 2.4.99.28]
mrdA (L0Y14_15050): penicillin-binding protein 2 [K05515; EC 3.4.16.4]
rodA (L0Y14_15055): peptidoglycan glycosyltransferase [K05837; EC 2.4.99.28]
